Pentose phosphate pathway in Bartonella rattimassiliensis 15908
Subsystem of EMBL GEMs Bartonella rattimassiliensis 15908, a genome-scale metabolic model of Bartonella rattimassiliensis 15908. It holds 13 reactions and 9 genes.
The model file names no subsystems; reactions are grouped by the subsystem or pathway that their identifiers have in BiGG, VMH, KEGG or MetaCyc, so a group may be only a fragment of its pathway.

1. 2-dehydro-3-deoxy-phosphogluconate aldolase (EDA), EC 4.1.2.55
   2-Dehydro-3-deoxy-D-gluconate 6-phosphate => Glyceraldehyde 3-phosphate + Pyruvate  (cytosol)
   Genes: WP_007347572.1 or WP_081489803.1

2. Transaldolase (TALA), EC 2.2.1.2
   Glyceraldehyde 3-phosphate + Sedoheptulose 7-phosphate <=> D-Erythrose 4-phosphate + D-Fructose 6-phosphate  (cytosol)
   Genes: WP_007346458.1

3. Sedoheptulose 1,7-bisphosphate D-glyceraldehyde-3-phosphate-lyase (FBA3), EC 4.1.2.13
   Sedoheptulose 1,7-bisphosphate <=> Dihydroxyacetone phosphate + D-Erythrose 4-phosphate  (cytosol)

4. Transketolase (TKT2), EC 2.2.1.1
   D-Erythrose 4-phosphate + D-Xylulose 5-phosphate <=> D-Fructose 6-phosphate + Glyceraldehyde 3-phosphate  (cytosol)
   Genes: WP_007346432.1

5. Transketolase (TKT1), EC 2.2.1.1
   Alpha-D-Ribose 5-phosphate + D-Xylulose 5-phosphate <=> Glyceraldehyde 3-phosphate + Sedoheptulose 7-phosphate  (cytosol)
   Genes: WP_007346432.1

6. Glucose 6-phosphate dehydrogenase (G6PDH2r), EC 1.1.1.49
   D-Glucose 6-phosphate + NADP+ <=> 6-phospho-D-glucono-1,5-lactone + H+ + NADPH  (cytosol)
   Genes: WP_007347953.1

7. 6-phosphogluconolactonase (PGL), EC 3.1.1.31
   6-phospho-D-glucono-1,5-lactone + H2O => 6-Phospho-D-gluconate + H+  (cytosol)
   Genes: WP_007347954.1

8. Phosphogluconate dehydrogenase (GND), EC 1.1.1.44
   6-Phospho-D-gluconate + NADP+ => CO2 + NADPH + D-Ribulose 5-phosphate  (cytosol)

9. Ribulose 5-phosphate 3-epimerase (RPE), EC 5.1.3.1
   D-Ribulose 5-phosphate <=> D-Xylulose 5-phosphate  (cytosol)
   Genes: WP_007346793.1

10. Ribose-5-phosphate isomerase (RPI), EC 5.3.1.6
   Alpha-D-Ribose 5-phosphate <=> D-Ribulose 5-phosphate  (cytosol)
   Genes: WP_007346672.1

11. Glucose 6 phosphate isomerase (G6PI), EC 5.3.1.9
   D-Glucose 6-phosphate <=> Beta D glucose 6 phosphate  (cytosol)

12. Beta-D-Glucose-6-phosphate NADP+ 1-oxoreductase (G6PBDH), EC 1.1.1.49
   NADP+ + Beta D glucose 6 phosphate => 6-phospho-D-glucono-1,5-lactone + H+ + NADPH  (cytosol)
   Genes: WP_007347953.1

13. Sedoheptulose-bisphosphatase (SBP), EC 3.1.3.37
   H2O + Sedoheptulose 1,7-bisphosphate => Phosphate + Sedoheptulose 7-phosphate  (cytosol)
   Genes: WP_007346822.1